Isoleucine, leucine, valine biosynthesis in Pleurocapsa PCC 7327

Genome GCF_000317025.1 (Cyanobacteriota); 10 of 11 orthologous groups present.

- IlvA, Threonine deaminase (COG1171; EC 4.3.1.19): PLE7327_RS10860 (WP_015143877.1, 503 aa)
  L-threonine = 2-oxobutanoate + NH4(+)
- IlvB, Acetolactate synthase large subunit (COG0028; EC 2.2.1.6): PLE7327_RS10735 (WP_254658177.1, 605 aa), PLE7327_RS20395 (WP_015145663.1, 550 aa)
  2 pyruvate + H(+) = (2S)-2-acetolactate + CO2
- IlvH, Acetolactate synthase small subunit (COG0440; EC 2.2.1.6): PLE7327_RS19790 (WP_015145546.1, 172 aa)
  2 pyruvate + H(+) = (2S)-2-acetolactate + CO2
- IlvC, Ketol-acid reductoisomerase (COG0059; EC 1.1.1.86): PLE7327_RS21385 (WP_015145848.1, 331 aa)
  (1) (2R)-2,3-dihydroxy-3-methylbutanoate + NADP(+) = (2S)-2-acetolactate + NADPH + H(+). (2) (2R,3R)-2,3-dihydroxy-3-methylpentanoate + NADP(+) = (S)-2-ethyl-2-hydroxy-3-oxobutanoate + NADPH + H(+)
- IlvD, Dihydroxyacid dehydratase (COG0129; EC 4.2.1.9): PLE7327_RS18640 (WP_015145328.1, 561 aa)
  (2R)-2,3-dihydroxy-3-methylbutanoate = 3-methyl-2-oxobutanoate + H2O
- LeuA, Isopropylmalate synthase (COG0119; EC 2.3.3.13): PLE7327_RS05385 (WP_015142850.1, 541 aa), PLE7327_RS06445 (WP_015143049.1, 392 aa), PLE7327_RS10865 (WP_015143878.1, 537 aa), PLE7327_RS16930 (WP_015145020.1, 377 aa)
  3-methyl-2-oxobutanoate + acetyl-CoA + H2O = (2S)-2-isopropylmalate + CoA + H(+)
- LeuC, 3-isopropylmalate dehydratase large subunit (COG0065; EC 4.2.1.33): PLE7327_RS11630 (WP_015144027.1, 467 aa), PLE7327_RS12055 (WP_041392084.1, 571 aa)
  (2R,3S)-3-isopropylmalate = (2S)-2-isopropylmalate
- LeuD, 3-isopropylmalate dehydratase small subunit (COG0066; EC 4.2.1.33): PLE7327_RS09055 (WP_015143546.1, 197 aa), PLE7327_RS12055 (WP_041392084.1, 571 aa)
  (2R,3S)-3-isopropylmalate = (2S)-2-isopropylmalate
- IlvE, Branched-chain amino acid aminotransferase (COG0115; EC 2.6.1.42): PLE7327_RS02605 (WP_015142308.1, 307 aa), PLE7327_RS17630 (WP_015145156.1, 264 aa)
  L-leucine + 2-oxoglutarate = 4-methyl-2-oxopentanoate + L-glutamate
- AspB, Alanine aminotransferase (COG0436; EC 2.6.1.2): PLE7327_RS02005 (WP_015142190.1, 388 aa), PLE7327_RS02470 (WP_015142282.1, 391 aa), PLE7327_RS14980 (WP_041392190.1, 399 aa), PLE7327_RS18505 (WP_015145303.1, 387 aa), PLE7327_RS20175 (WP_015145624.1, 411 aa)
  L-alanine + 2-oxoglutarate = pyruvate + L-glutamate
Not found in this genome: TyrB (COG1448)
